Organism: Mus musculus
EC: 3.5.1.15
Copies in the complex: 2

Reactions catalysed
N-Acetyl-L-aspartic acid + Water <=> Acetic acid + L-Aspartic acid

Function
Catalyzes the deacetylation of N-acetylaspartic acid (NAA) to produce acetate and L-aspartate. NAA occurs in high concentration in brain and its hydrolysis NAA plays a significant part in the maintenance of intact white matter (By similarity).

Enzyme or complex: Aspartoacylase (Aspa, UniProt Q8R3P0)